16S rRNA modification in Acetomicrobium mobile DSM 13181

Genome GCF_000266925.1 (Synergistota); 10 of 16 orthologous groups present.

- RsmA, 16S rRNA A1518 and A1519 N6-dimethyltransferase RsmA/KsgA/DIM1 (COG0030; EC 2.1.1.182): ANAMO_RS04540 (WP_014806782.1, 280 aa)
  adenosine(1518)/adenosine(1519) in 16S rRNA + 4 S-adenosyl-L-methionine = N(6)-dimethyladenosine(1518)/N(6)-dimethyladenosine(1519) in 16S rRNA + 4 S-adenosyl-L-homocysteine + 4 H(+)
- RsmB, 16S rRNA C967 or C1407 C5-methylase, RsmB/RsmF family (COG0144; EC 2.1.1.176): ANAMO_RS08800 (WP_014807595.1, 438 aa)
  cytidine(967) in 16S rRNA + S-adenosyl-L-methionine = 5-methylcytidine(967) in 16S rRNA + S-adenosyl-L-homocysteine + H(+)
- RsmD, 16S rRNA G966 N2-methylase RsmD (COG0742; EC 2.1.1.171): ANAMO_RS03010 (WP_014806493.1, 168 aa)
  guanosine(966) in 16S rRNA + S-adenosyl-L-methionine = N(2)-methylguanosine(966) in 16S rRNA + S-adenosyl-L-homocysteine + H(+)
- RsmE, 16S rRNA U1498 N3-methylase RsmE (COG1385; EC 2.1.1.193): ANAMO_RS01725 (WP_014806243.1, 244 aa)
  uridine(1498) in 16S rRNA + S-adenosyl-L-methionine = N(3)-methyluridine(1498) in 16S rRNA + S-adenosyl-L-homocysteine + H(+)
- RsmG, 16S rRNA G527 N7-methylase RsmG (COG0357; EC 2.1.1.170): ANAMO_RS10260 (WP_014807884.1, 230 aa)
  guanosine(527) in 16S rRNA + S-adenosyl-L-methionine = N(7)-methylguanosine(527) in 16S rRNA + S-adenosyl-L-homocysteine
- RmsH, 16S rRNA C1402 N4-methylase RsmH (COG0275; EC 2.1.1.199): ANAMO_RS04410 (WP_014806758.1, 300 aa)
  cytidine(1402) in 16S rRNA + S-adenosyl-L-methionine = N(4)-methylcytidine(1402) in 16S rRNA + S-adenosyl-L-homocysteine + H(+)
- RsmI, 16S rRNA C1402 (ribose-2'-O) methylase RsmI (COG0313; EC 2.1.1.198): ANAMO_RS02280 (WP_014806353.1, 278 aa)
  cytidine(1402) in 16S rRNA + S-adenosyl-L-methionine = 2'-O-methylcytidine(1402) in 16S rRNA + S-adenosyl-L-homocysteine + H(+)
- RimM, 16S rRNA maturation factor RimM (COG0806): ANAMO_RS07640 (WP_041459993.1, 176 aa)
- RsuA, 16S rRNA U516 or 23S rRNA U2605 pseudouridylate synthase RsuA (COG1187; EC 5.4.99.19): ANAMO_RS04775 (WP_014806820.1, 255 aa)
  uridine(516) in 16S rRNA = pseudouridine(516) in 16S rRNA
- YbeY, 16S rRNA maturation RNase YbeY (COG0319): ANAMO_RS03385 (WP_014806567.1, 169 aa)
Not found in this genome: RsmC (COG2813), IMP4 (COG2136), Nop10 (COG2260), Tsr3 (COG2042), GAR1 (COG3277), RlmE (COG0293)
